Lysine metabolism in Alkalibacillus haloalkaliphilus C5
Subsystem of EMBL GEMs Alkalibacillus haloalkaliphilus C5, a genome-scale metabolic model of Alkalibacillus haloalkaliphilus C5. It holds 6 reactions and 4 genes.
The model file names no subsystems; reactions are grouped by the subsystem or pathway that their identifiers have in BiGG, VMH, KEGG or MetaCyc, so a group may be only a fragment of its pathway.

1. Lysine oxygenase, EC 1.13.12.2
   L-Lysine + O2 => CO2 + H+ + H2O + 5-Aminopentanamide  (cytosol)

2. APENTAMAH, EC 3.5.1.30
   H2O + 5-Aminopentanamide => 5-Aminopentanoate + Ammonia  (cytosol)
   Genes: WP_017187841.1

3. 5-aminopentanoate:2-oxoglutarate aminotransferase, EC 2.6.1.48
   2-Oxoglutarate + 5-Aminopentanoate <=> L-Glutamate + 5-Oxopentanoate  (cytosol)
   Genes: WP_017186434.1

4. Glutarate-semialdehyde:NAD+ oxidoreductase, EC 1.2.1.20
   H2O + NAD+ + 5-Oxopentanoate => 2 H+ + NADH + Glutarate  (cytosol)
   Genes: WP_017185777.1 or WP_017185847.1

5. Glutaryl-CoA synthetase, EC 6.2.1.6
   ATP + CoA + Glutarate => ADP + Phosphate + Glutaryl-CoA  (cytosol)

6. Glutaryl-CoA dehydrogenase (citosol), EC 1.3.99.7
   FAD + H+ + Glutaryl-CoA => Crotonoyl-CoA + CO2 + FADH2  (cytosol)

Genes: WP_017187841.1, WP_017186434.1, WP_017185777.1, WP_017185847.1